Lipoprotein biosynthesis (signal peptide cleavage) in Metabacillus idriensis

Class: Protein modification. Proteins placed by automatic annotation (unreviewed entries).

Other members. Genes: lspA (GJU41_06350, A0A6I2M808)
